Dimethylallyl diphosphate biosynthesis in Macrococcus lamae

Class: Isoprenoid biosynthesis. Proteins placed by automatic annotation (unreviewed entries).

Sub-pathway: dimethylallyl diphosphate from (2E)-4-hydroxy-3-methylbutenyl diphosphate
Step 1 of 1: 4-hydroxy-3-methylbut-2-enyl diphosphate reductase (EC 1.17.7.4). Genes: ispH (ERX29_00520, A0A4R6BY07)
  isopentenyl diphosphate + 2 oxidized [2Fe-2S]-[ferredoxin] + H2O = (2E)-4-hydroxy-3-methylbut-2-enyl diphosphate + 2 reduced [2Fe-2S]-[ferredoxin] + 2 H(+) [RHEA:24488]
  dimethylallyl diphosphate + 2 oxidized [2Fe-2S]-[ferredoxin] + H2O = (2E)-4-hydroxy-3-methylbut-2-enyl diphosphate + 2 reduced [2Fe-2S]-[ferredoxin] + 2 H(+) [RHEA:24825]
